Regulon: Zpz_sc01388.1.g00120.1.am.mk targets (part 3 of 3)
Species: Zoysia pacifica
Database: PlantRegMap
Method: promoter motif matches that lie in conserved elements or pass the FunTFBS conservation filter

Targets with a motif in a conserved element, continued:
Zpz_sc01680.1.g00170.1.sm.mk, Zpz_sc02854.1.g00030.1.sm.mkhc, Zpz_sc01681.1.g00130.1.sm.mkhc, Zpz_sc00033.1.g00600.1.sm.mk, Zpz_sc01982.1.g00060.1.am.mk, Zpz_sc00188.1.g00600.1.am.mk, Zpz_sc00495.1.g00420.1.am.mk, Zpz_sc00839.1.g00130.1.sm.mkhc, Zpz_sc00421.1.g00150.1.sm.mk, Zpz_sc00004.1.g01100.1.sm.mkhc, Zpz_sc00529.1.g00120.1.am.mkhc, Zpz_sc00234.1.g00140.1.sm.mkhc, Zpz_sc00097.1.g00200.1.sm.mkhc, Zpz_sc01354.1.g00200.1.sm.mk, Zpz_sc00315.1.g00450.1.sm.mkhc, Zpz_sc00219.1.g00240.1.am.mk, Zpz_sc00729.1.g00030.1.am.mk, Zpz_sc02235.1.g00040.1.am.mk, Zpz_sc03253.1.g00040.1.sm.mk, Zpz_sc00104.1.g00040.1.am.mk, Zpz_sc04960.1.g00010.1.sm.mk, Zpz_sc03699.1.g00060.1.am.mk, Zpz_sc01070.1.g00120.1.sm.mk, Zpz_sc00020.1.g00290.1.am.mk, Zpz_sc03315.1.g00020.1.sm.mkhc,
Zpz_sc01430.1.g00100.1.sm.mkhc, Zpz_sc00036.1.g00030.1.sm.mkhc, Zpz_sc00314.1.g00150.1.am.mk, Zpz_sc01710.1.g00090.1.sm.mk, Zpz_sc04749.1.g00030.1.sm.mkhc, Zpz_sc00528.1.g00160.1.am.mk, Zpz_sc01240.1.g00050.1.am.mk, Zpz_sc03700.1.g00030.1.am.mk, Zpz_sc02874.1.g00060.1.sm.mkhc, Zpz_sc02664.1.g00060.1.am.mk, Zpz_sc00448.1.g00170.1.am.mkhc, Zpz_sc01808.1.g00040.1.es.mkhc, Zpz_sc01397.1.g00200.1.sm.mkhc, Zpz_sc00007.1.g00440.1.am.mk, Zpz_sc00521.1.g00250.1.am.mk, Zpz_sc00702.1.g00100.1.am.mk, Zpz_sc01485.1.g00070.1.am.mk, Zpz_sc00419.1.g00210.1.sm.mk, Zpz_sc01160.1.g00200.1.am.mk, Zpz_sc00794.1.g00060.1.sm.mkhc, Zpz_sc00622.1.g00150.1.sm.mkhc, Zpz_sc00931.1.g00250.1.am.mk, Zpz_sc01317.1.g00080.1.sm.mkhc, Zpz_sc02102.1.g00140.1.am.mk, Zpz_sc02259.1.g00130.1.am.mk,
Zpz_sc00889.1.g00370.1.sm.mk, Zpz_sc01372.1.g00160.1.sm.mkhc, Zpz_sc02171.1.g00090.1.sm.mk, Zpz_sc00549.1.g00110.1.am.mk, Zpz_sc00002.1.g00730.1.am.mk, Zpz_sc01110.1.g00110.1.sm.mkhc, Zpz_sc04260.1.g00010.1.sm.mk, Zpz_sc04158.1.g00030.1.am.mk, Zpz_sc00552.1.g00100.1.sm.mk, Zpz_sc00206.1.g00030.1.sm.mkhc, Zpz_sc05263.1.g00020.1.am.mk, Zpz_sc00050.1.g00860.1.am.mk, Zpz_sc02839.1.g00080.1.sm.mkhc, Zpz_sc00345.1.g00190.1.am.mk, Zpz_sc00792.1.g00050.1.am.mk, Zpz_sc04567.1.g00060.1.am.mk, Zpz_sc01161.1.g00090.1.am.mkhc, Zpz_sc00644.1.g00200.1.am.mkhc, Zpz_sc01377.1.g00100.1.sm.mk, Zpz_sc01957.1.g00090.1.am.mk, Zpz_sc00113.1.g00340.1.am.mk, Zpz_sc01370.1.g00110.1.am.mkhc, Zpz_sc00915.1.g00210.1.sm.mk, Zpz_sc00143.1.g00560.1.sm.mk, Zpz_sc00855.1.g00140.1.sm.mkhc,
Zpz_sc01879.1.g00210.1.sm.mk, Zpz_sc01126.1.g00070.1.sm.mkhc, Zpz_sc00543.1.g00030.1.am.mk, Zpz_sc00982.1.g00070.1.sm.mk, Zpz_sc00598.1.g00120.1.sm.mk, Zpz_sc00058.1.g00540.1.sm.mkhc, Zpz_sc00529.1.g00290.1.sm.mkhc, Zpz_sc00268.1.g00270.1.sm.mkhc, Zpz_sc04111.1.g00010.1.am.mkhc, Zpz_sc03060.1.g00090.1.am.mk, Zpz_sc00132.1.g00480.1.sm.mkhc, Zpz_sc00644.1.g00210.1.am.mk, Zpz_sc00157.1.g00220.1.am.mk, Zpz_sc01411.1.g00120.1.am.mk, Zpz_sc01680.1.g00070.1.am.mk, Zpz_sc00167.1.g00170.1.sm.mk, Zpz_sc00496.1.g00060.1.sm.mk, Zpz_sc00632.1.g00170.1.am.mk, Zpz_sc01028.1.g00160.1.sm.mkhc, Zpz_sc02219.1.g00040.1.sm.mkhc, Zpz_sc00580.1.g00270.1.sm.mk, Zpz_sc02270.1.g00010.1.am.mk, Zpz_sc01906.1.g00070.1.am.mk, Zpz_sc00695.1.g00260.1.am.mk, Zpz_sc00026.1.g00660.1.sm.mkhc,
Zpz_sc01413.1.g00140.1.sm.mk, Zpz_sc00735.1.g00140.1.am.mkhc, Zpz_sc00878.1.g00270.1.sm.mk, Zpz_sc01007.1.g00050.1.sm.mkhc, Zpz_sc01547.1.g00090.1.am.mk, Zpz_sc00181.1.g00440.1.am.mk, Zpz_sc00892.1.g00180.1.am.mk, Zpz_sc02009.1.g00160.1.am.mkhc, Zpz_sc00180.1.g00060.1.sm.mkhc, Zpz_sc00003.1.g00500.1.sm.mkhc, Zpz_sc03093.1.g00060.1.am.mk, Zpz_sc04526.1.g00010.1.am.mk, Zpz_sc00242.1.g00300.1.sm.mk, Zpz_sc01125.1.g00090.1.am.mk, Zpz_sc00124.1.g00260.1.am.mk, Zpz_sc05342.1.g00020.1.am.mk, Zpz_sc01430.1.g00090.1.am.mk, Zpz_sc02028.1.g00050.1.am.mkhc, Zpz_sc01717.1.g00030.1.sm.mkhc, Zpz_sc00927.1.g00060.1.am.mk, Zpz_sc02559.1.g00020.1.sm.mk, Zpz_sc03246.1.g00060.1.am.mk, Zpz_sc01675.1.g00100.1.sm.mkhc, Zpz_sc00225.1.g00140.1.sm.mk, Zpz_sc00730.1.g00270.1.am.mk,
Zpz_sc00002.1.g01120.1.sm.mkhc, Zpz_sc00883.1.g00230.1.sm.mkhc, Zpz_sc00001.1.g02300.1.am.mk, Zpz_sc00652.1.g00300.1.am.mk, Zpz_sc00088.1.g00020.1.sm.mk, Zpz_sc01547.1.g00120.1.sm.mkhc, Zpz_sc00275.1.g00300.1.sm.mkhc, Zpz_sc00782.1.g00290.1.sm.mk, Zpz_sc00773.1.g00010.1.sm.mk, Zpz_sc00947.1.g00100.1.am.mkhc, Zpz_sc00350.1.g00380.1.sm.mkhc, Zpz_sc00445.1.g00410.1.sm.mk, Zpz_sc00565.1.g00190.1.sm.mkhc, Zpz_sc01244.1.g00070.1.am.mk, Zpz_sc05112.1.g00030.1.am.mk, Zpz_sc00164.1.g00250.1.sm.mk, Zpz_sc00099.1.g00020.1.am.mk, Zpz_sc00097.1.g00800.1.sm.mk, Zpz_sc02913.1.g00060.1.am.mk, Zpz_sc03839.1.g00020.1.am.mkhc, Zpz_sc00273.1.g00130.1.sm.mkhc, Zpz_sc00032.1.g00090.1.sm.mk, Zpz_sc00709.1.g00060.1.sm.mk, Zpz_sc00393.1.g00390.1.am.mkhc, Zpz_sc00004.1.g01480.1.sm.mkhc,
Zpz_sc01531.1.g00140.1.sm.mkhc, Zpz_sc04086.1.g00020.1.sm.mkhc, Zpz_sc01916.1.g00100.1.sm.mkhc, Zpz_sc00772.1.g00210.1.sm.mkhc, Zpz_sc02159.1.g00120.1.am.mk, Zpz_sc00013.1.g00510.1.sm.mk, Zpz_sc01197.1.g00090.1.sm.mk, Zpz_sc00277.1.g00390.1.sm.mkhc, Zpz_sc01022.1.g00080.1.sm.mkhc, Zpz_sc01689.1.g00020.1.am.mk, Zpz_sc01220.1.g00030.1.sm.mkhc, Zpz_sc03093.1.g00040.1.am.mkhc, Zpz_sc00090.1.g00380.1.sm.mkhc, Zpz_sc02213.1.g00040.1.sm.mk, Zpz_sc00756.1.g00030.1.am.mk, Zpz_sc01048.1.g00100.1.am.mk, Zpz_sc00267.1.g00410.1.am.mkhc, Zpz_sc00121.1.g00630.1.am.mkhc, Zpz_sc01561.1.g00020.1.sm.mk, Zpz_sc01322.1.g00200.1.sm.mkhc, Zpz_sc00461.1.g00300.1.sm.mkhc, Zpz_sc00553.1.g00150.1.am.mk, Zpz_sc01605.1.g00010.1.am.mk, Zpz_sc02496.1.g00040.1.sm.mkhc, Zpz_sc02013.1.g00080.1.sm.mk,
Zpz_sc00787.1.g00050.1.am.mkhc, Zpz_sc01228.1.g00180.1.sm.mk, Zpz_sc01516.1.g00220.1.am.mk, Zpz_sc03143.1.g00010.1.sm.mk, Zpz_sc02302.1.g00050.1.am.mk, Zpz_sc03402.1.g00010.1.sm.mk, Zpz_sc00563.1.g00350.1.sm.mkhc, Zpz_sc00186.1.g00330.1.sm.mkhc, Zpz_sc00342.1.g00030.1.sm.mk, Zpz_sc00180.1.g00470.1.sm.mk, Zpz_sc00097.1.g00270.1.sm.mkhc, Zpz_sc01026.1.g00070.1.sm.mkhc, Zpz_sc00315.1.g00460.1.sm.mkhc, Zpz_sc00004.1.g00320.1.am.mk, Zpz_sc02964.1.g00100.1.sm.mkhc, Zpz_sc03868.1.g00030.1.am.mkhc, Zpz_sc01847.1.g00020.1.am.mk, Zpz_sc03102.1.g00040.1.sm.mkhc, Zpz_sc00948.1.g00060.1.am.mkhc, Zpz_sc00113.1.g00140.1.am.mk, Zpz_sc02837.1.g00070.1.sm.mkhc, Zpz_sc02368.1.g00130.1.am.mk, Zpz_sc00785.1.g00210.1.am.mk, Zpz_sc00918.1.g00110.1.sm.mkhc, Zpz_sc03594.1.g00030.1.am.mk,
Zpz_sc01440.1.g00030.1.sm.mk, Zpz_sc04129.1.g00040.1.am.mk, Zpz_sc00168.1.g00040.1.am.mk, Zpz_sc00180.1.g00520.1.sm.mk, Zpz_sc02331.1.g00110.1.sm.mkhc, Zpz_sc01172.1.g00060.1.sm.mkhc, Zpz_sc01707.1.g00130.1.am.mk, Zpz_sc00496.1.g00190.1.am.mk, Zpz_sc01733.1.g00190.1.sm.mkhc, Zpz_sc00989.1.g00010.1.am.mk, Zpz_sc02931.1.g00030.1.sm.mk, Zpz_sc00016.1.g00040.1.am.mk, Zpz_sc02794.1.g00070.1.am.mk, Zpz_sc01026.1.g00090.1.sm.mkhc, Zpz_sc00047.1.g00130.1.am.mk, Zpz_sc04561.1.g00020.1.sm.mkhc, Zpz_sc01882.1.g00100.1.sm.mkhc, Zpz_sc05237.1.g00010.1.sm.mkhc, Zpz_sc00048.1.g00740.1.sm.mkhc, Zpz_sc00529.1.g00300.1.sm.mk, Zpz_sc00014.1.g00170.1.sm.mk, Zpz_sc01609.1.g00060.1.am.mk, Zpz_sc00714.1.g00030.1.am.mkhc, Zpz_sc00057.1.g00340.1.am.mkhc, Zpz_sc03981.1.g00050.1.am.mk,
Zpz_sc01653.1.g00020.1.am.mk, Zpz_sc02873.1.g00050.1.sm.mkhc, Zpz_sc02025.1.g00030.1.am.mk, Zpz_sc03061.1.g00060.1.sm.mkhc, Zpz_sc01248.1.g00070.1.sm.mk, Zpz_sc00028.1.g00340.1.sm.mk, Zpz_sc00429.1.g00050.1.sm.mkhc, Zpz_sc01592.1.g00050.1.am.mkhc, Zpz_sc01713.1.g00090.1.am.mk, Zpz_sc00088.1.g00550.1.sm.mkhc, Zpz_sc00510.1.g00090.1.am.mkhc, Zpz_sc01396.1.g00100.1.sm.mk, Zpz_sc01401.1.g00020.1.am.mkhc, Zpz_sc02446.1.g00080.1.sm.mkhc, Zpz_sc01802.1.g00070.1.am.mkhc, Zpz_sc01080.1.g00220.1.sm.mk, Zpz_sc00483.1.g00450.1.sm.mkhc, Zpz_sc00032.1.g00290.1.sm.mkhc, Zpz_sc00944.1.g00080.1.sm.mk, Zpz_sc00446.1.g00130.1.sm.mkhc, Zpz_sc00703.1.g00120.1.sm.mk, Zpz_sc00746.1.g00140.1.am.mk, Zpz_sc00724.1.g00140.1.sm.mkhc, Zpz_sc02410.1.g00080.1.sm.mkhc, Zpz_sc00496.1.g00140.1.sm.mkhc,
Zpz_sc03311.1.g00030.1.sm.mkhc, Zpz_sc00196.1.g00250.1.sm.mk, Zpz_sc00010.1.g00460.1.sm.mkhc, Zpz_sc01506.1.g00050.1.sm.mk, Zpz_sc02366.1.g00110.1.sm.mkhc, Zpz_sc00733.1.g00280.1.am.mk, Zpz_sc01369.1.g00140.1.sm.mkhc, Zpz_sc03840.1.g00010.1.am.mk, Zpz_sc04136.1.g00060.1.sm.mk, Zpz_sc01132.1.g00240.1.am.mk, Zpz_sc00002.1.g01220.1.sm.mk, Zpz_sc01843.1.g00080.1.am.mk, Zpz_sc02291.1.g00100.1.sm.mkhc, Zpz_sc00001.1.g00370.1.am.mk, Zpz_sc03231.1.g00040.1.sm.mkhc, Zpz_sc00712.1.g00280.1.sm.mk, Zpz_sc02440.1.g00120.1.sm.mkhc, Zpz_sc00524.1.g00160.1.sm.mk, Zpz_sc01318.1.g00050.1.sm.mkhc, Zpz_sc00104.1.g00190.1.sm.mkhc, Zpz_sc00282.1.g00300.1.sm.mkhc, Zpz_sc02553.1.g00010.1.sm.mkhc, Zpz_sc02083.1.g00060.1.sm.mk, Zpz_sc02186.1.g00050.1.am.mk, Zpz_sc00385.1.g00390.1.sm.mkhc,
Zpz_sc03412.1.g00010.1.am.mk, Zpz_sc00778.1.g00010.1.am.mk, Zpz_sc03007.1.g00070.1.sm.mkhc, Zpz_sc00811.1.g00090.1.sm.mkhc, Zpz_sc00096.1.g00190.1.sm.mk, Zpz_sc04523.1.g00010.1.am.mk, Zpz_sc01038.1.g00080.1.sm.mk, Zpz_sc02919.1.g00070.1.sm.mk, Zpz_sc00242.1.g00390.1.sm.mkhc, Zpz_sc00164.1.g00260.1.sm.mkhc, Zpz_sc00210.1.g00190.1.sm.mkhc, Zpz_sc00145.1.g00090.1.sm.mk, Zpz_sc00576.1.g00060.1.sm.mkhc, Zpz_sc01720.1.g00010.1.sm.mkhc, Zpz_sc00029.1.g00820.1.sm.mk, Zpz_sc03582.1.g00100.1.am.mk, Zpz_sc01584.1.g00110.1.sm.mkhc, Zpz_sc01309.1.g00040.1.sm.mk, Zpz_sc03013.1.g00060.1.sm.mk, Zpz_sc00084.1.g00440.1.am.mk, Zpz_sc03475.1.g00060.1.am.mkhc, Zpz_sc01536.1.g00010.1.sm.mk, Zpz_sc00029.1.g00860.1.sm.mkhc, Zpz_sc00130.1.g00450.1.sm.mkhc, Zpz_sc00260.1.g00110.1.sm.mkhc,
Zpz_sc00003.1.g02000.1.am.mk, Zpz_sc03449.1.g00060.1.am.mk, Zpz_sc01267.1.g00120.1.sm.mkhc, Zpz_sc00435.1.g00250.1.sm.mk, Zpz_sc02285.1.g00020.1.sm.mkhc, Zpz_sc00245.1.g00110.1.sm.mkhc, Zpz_sc00062.1.g00170.1.sm.mkhc, Zpz_sc00223.1.g00110.1.sm.mkhc, Zpz_sc00148.1.g00130.1.sm.mk, Zpz_sc00702.1.g00060.1.am.mk, Zpz_sc02882.1.g00080.1.am.mk, Zpz_sc01540.1.g00090.1.sm.mkhc, Zpz_sc00309.1.g00030.1.sm.mkhc, Zpz_sc00117.1.g00410.1.am.mkhc, Zpz_sc02245.1.g00030.1.sm.mkhc, Zpz_sc00796.1.g00130.1.sm.mkhc, Zpz_sc00134.1.g00310.1.sm.mkhc, Zpz_sc00889.1.g00220.1.sm.mkhc, Zpz_sc03960.1.g00020.1.sm.mkhc, Zpz_sc00121.1.g00090.1.am.mk, Zpz_sc01032.1.g00230.1.am.mk, Zpz_sc02421.1.g00110.1.am.mk, Zpz_sc00174.1.g00020.1.sm.mkhc, Zpz_sc00695.1.g00320.1.sm.mkhc, Zpz_sc02189.1.g00090.1.am.mk,
Zpz_sc00200.1.g00390.1.am.mkhc, Zpz_sc00017.1.g00800.1.sm.mkhc, Zpz_sc00026.1.g00260.1.sm.mkhc, Zpz_sc00377.1.g00330.1.sm.mkhc, Zpz_sc00607.1.g00090.1.sm.mkhc, Zpz_sc00159.1.g00070.1.am.mk, Zpz_sc05023.1.g00030.1.sm.mkhc, Zpz_sc00823.1.g00140.1.sm.mk, Zpz_sc00889.1.g00310.1.sm.mkhc, Zpz_sc00127.1.g00290.1.sm.mkhc, Zpz_sc00001.1.g00530.1.sm.mkhc, Zpz_sc01782.1.g00160.1.sm.mk, Zpz_sc00016.1.g01280.1.am.mkhc, Zpz_sc03330.1.g00040.1.sm.mkhc, Zpz_sc01322.1.g00170.1.sm.mkhc, Zpz_sc00669.1.g00030.1.sm.mkhc, Zpz_sc00105.1.g00150.1.sm.mk, Zpz_sc01826.1.g00060.1.sm.mkhc, Zpz_sc00174.1.g00270.1.am.mk, Zpz_sc00109.1.g00330.1.sm.mk, Zpz_sc00506.1.g00080.1.am.mkhc, Zpz_sc01515.1.g00030.1.am.mk, Zpz_sc01230.1.g00240.1.am.mk, Zpz_sc04208.1.g00030.1.sm.mkhc, Zpz_sc03130.1.g00100.1.sm.mkhc,
Zpz_sc02465.1.g00110.1.sm.mk, Zpz_sc00547.1.g00180.1.sm.mkhc, Zpz_sc01041.1.g00140.1.sm.mk, Zpz_sc00001.1.g02010.1.sm.mkhc, Zpz_sc00780.1.g00100.1.sm.mkhc, Zpz_sc00524.1.g00140.1.am.mkhc, Zpz_sc04330.1.g00050.1.am.mk, Zpz_sc00465.1.g00100.1.am.mk, Zpz_sc00712.1.g00290.1.sm.mkhc, Zpz_sc00883.1.g00150.1.sm.mk, Zpz_sc01789.1.g00100.1.sm.mkhc, Zpz_sc00113.1.g00510.1.sm.mkhc, Zpz_sc02732.1.g00080.1.sm.mk, Zpz_sc04534.1.g00020.1.am.mkhc, Zpz_sc00865.1.g00100.1.sm.mkhc, Zpz_sc00887.1.g00060.1.am.mkhc, Zpz_sc02364.1.g00040.1.sm.mk, Zpz_sc00965.1.g00030.1.sm.mkhc, Zpz_sc02319.1.g00070.1.am.mk, Zpz_sc01926.1.g00050.1.am.mk, Zpz_sc00534.1.g00210.1.sm.mk, Zpz_sc00109.1.g00560.1.sm.mkhc, Zpz_sc04074.1.g00060.1.am.mk, Zpz_sc00522.1.g00170.1.sm.mk, Zpz_sc03986.1.g00020.1.am.mk,
Zpz_sc02953.1.g00050.1.am.mk, Zpz_sc05130.1.g00020.1.am.mk, Zpz_sc00418.1.g00010.1.am.mk, Zpz_sc00109.1.g00570.1.sm.mkhc, Zpz_sc01454.1.g00110.1.sm.mk, Zpz_sc00694.1.g00010.1.sm.mkhc, Zpz_sc01711.1.g00070.1.sm.mk, Zpz_sc00274.1.g00080.1.sm.mkhc, Zpz_sc00175.1.g00010.1.am.mk, Zpz_sc00730.1.g00120.1.sm.mkhc, Zpz_sc00103.1.g00050.1.sm.mkhc, Zpz_sc03580.1.g00040.1.sm.mk, Zpz_sc00878.1.g00030.1.sm.mkhc, Zpz_sc00001.1.g00880.1.sm.mk, Zpz_sc00095.1.g00200.1.sm.mkhc, Zpz_sc01919.1.g00090.1.am.mk, Zpz_sc00586.1.g00320.1.sm.mkhc, Zpz_sc00709.1.g00240.1.sm.mkhc, Zpz_sc05026.1.g00010.1.am.mk, Zpz_sc00829.1.g00150.1.sm.mkhc, Zpz_sc01531.1.g00020.1.sm.mkhc, Zpz_sc00137.1.g00410.1.am.mk, Zpz_sc04037.1.g00020.1.sm.mkhc, Zpz_sc01502.1.g00210.1.am.mk, Zpz_sc00086.1.g00700.1.sm.mkhc,
Zpz_sc02091.1.g00010.1.sm.mkhc, Zpz_sc00013.1.g00710.1.sm.mkhc, Zpz_sc00045.1.g00310.1.es.mkhc, Zpz_sc00340.1.g00020.1.am.mk, Zpz_sc00058.1.g00200.1.sm.mk, Zpz_sc00796.1.g00290.1.sm.mkhc, Zpz_sc00634.1.g00070.1.am.mk, Zpz_sc00120.1.g00370.1.am.mk, Zpz_sc00717.1.g00190.1.am.mk, Zpz_sc02913.1.g00050.1.sm.mkhc, Zpz_sc05112.1.g00010.1.am.mk, Zpz_sc00316.1.g00380.1.sm.mk, Zpz_sc01733.1.g00110.1.sm.mk, Zpz_sc00027.1.g00320.1.am.mkhc, Zpz_sc00036.1.g00430.1.am.mk, Zpz_sc04346.1.g00020.1.am.mk, Zpz_sc01218.1.g00090.1.am.mk, Zpz_sc01482.1.g00190.1.sm.mkhc, Zpz_sc01894.1.g00170.1.sm.mkhc, Zpz_sc00897.1.g00280.1.sm.mkhc, Zpz_sc03436.1.g00040.1.am.mkhc, Zpz_sc00964.1.g00020.1.sm.mk, Zpz_sc01027.1.g00060.1.am.mk, Zpz_sc00236.1.g00480.1.sm.mkhc, Zpz_sc00363.1.g00230.1.sm.mk,
Zpz_sc00693.1.g00080.1.sm.mkhc, Zpz_sc01515.1.g00100.1.sm.mkhc, Zpz_sc01162.1.g00150.1.am.mkhc, Zpz_sc00115.1.g00410.1.sm.mk, Zpz_sc00744.1.g00140.1.sm.mk, Zpz_sc03452.1.g00020.1.sm.mk, Zpz_sc00365.1.g00250.1.sm.mkhc, Zpz_sc01156.1.g00040.1.am.mk, Zpz_sc01556.1.g00180.1.am.mk, Zpz_sc01419.1.g00140.1.sm.mk, Zpz_sc00099.1.g00170.1.sm.mk, Zpz_sc01711.1.g00010.1.sm.mkhc, Zpz_sc00182.1.g00030.1.sm.mkhc, Zpz_sc03627.1.g00010.1.am.mk, Zpz_sc00700.1.g00240.1.sm.mkhc, Zpz_sc02171.1.g00080.1.sm.mk, Zpz_sc02704.1.g00020.1.am.mkhc, Zpz_sc02302.1.g00090.1.sm.mk, Zpz_sc00013.1.g00660.1.sm.mkhc, Zpz_sc00004.1.g00690.1.sm.mk, Zpz_sc02775.1.g00020.1.sm.mk, Zpz_sc00027.1.g00960.1.am.mk, Zpz_sc01373.1.g00210.1.sm.mkhc, Zpz_sc01578.1.g00050.1.sm.mk, Zpz_sc02319.1.g00060.1.sm.mkhc,
Zpz_sc02426.1.g00010.1.es.mkhc, Zpz_sc00208.1.g00120.1.sm.mkhc, Zpz_sc00209.1.g00190.1.am.mk, Zpz_sc02153.1.g00140.1.sm.mkhc, Zpz_sc00071.1.g00220.1.sm.mkhc, Zpz_sc04081.1.g00040.1.sm.mk, Zpz_sc00258.1.g00230.1.sm.mkhc, Zpz_sc00894.1.g00180.1.sm.mk, Zpz_sc01088.1.g00210.1.sm.mkhc, Zpz_sc02006.1.g00040.1.am.mkhc, Zpz_sc02275.1.g00090.1.sm.mkhc, Zpz_sc00148.1.g00380.1.sm.mkhc, Zpz_sc01471.1.g00050.1.sm.mk, Zpz_sc00309.1.g00490.1.sm.mk, Zpz_sc01335.1.g00050.1.am.mk, Zpz_sc05022.1.g00030.1.am.mk, Zpz_sc01112.1.g00020.1.sm.mk, Zpz_sc02676.1.g00030.1.am.mk, Zpz_sc01211.1.g00110.1.sm.mk, Zpz_sc00281.1.g00370.1.sm.mk, Zpz_sc03269.1.g00040.1.am.mk, Zpz_sc00861.1.g00030.1.sm.mk, Zpz_sc00003.1.g02180.1.am.mk, Zpz_sc03093.1.g00070.1.am.mk, Zpz_sc01762.1.g00080.1.sm.mkhc,
Zpz_sc02091.1.g00020.1.am.mk, Zpz_sc03927.1.g00050.1.am.mk, Zpz_sc01824.1.g00110.1.sm.mk, Zpz_sc04145.1.g00030.1.am.mk, Zpz_sc01624.1.g00030.1.es.mkhc, Zpz_sc00084.1.g00640.1.am.mk, Zpz_sc00282.1.g00140.1.sm.mk, Zpz_sc03337.1.g00030.1.sm.mkhc, Zpz_sc00804.1.g00120.1.sm.mk, Zpz_sc02228.1.g00090.1.am.mk, Zpz_sc03085.1.g00100.1.am.mk, Zpz_sc00524.1.g00190.1.sm.mkhc, Zpz_sc00175.1.g00020.1.es.mkhc, Zpz_sc00394.1.g00230.1.sm.mk, Zpz_sc00644.1.g00130.1.am.mkhc, Zpz_sc00528.1.g00150.1.sm.mk, Zpz_sc00041.1.g00030.1.sm.mkhc, Zpz_sc02235.1.g00030.1.sm.mkhc, Zpz_sc00237.1.g00600.1.am.mk, Zpz_sc01310.1.g00100.1.am.mkhc, Zpz_sc00647.1.g00100.1.sm.mk, Zpz_sc00928.1.g00100.1.am.mkhc, Zpz_sc01103.1.g00180.1.am.mkhc, Zpz_sc00263.1.g00050.1.am.mk, Zpz_sc00604.1.g00010.1.sm.mk,
Zpz_sc00047.1.g00190.1.sm.mkhc, Zpz_sc00433.1.g00130.1.sm.mkhc, Zpz_sc01336.1.g00130.1.sm.mkhc, Zpz_sc00015.1.g00390.1.sm.mk, Zpz_sc01746.1.g00060.1.am.mk, Zpz_sc03678.1.g00020.1.sm.mkhc, Zpz_sc00496.1.g00050.1.sm.mk, Zpz_sc01944.1.g00030.1.sm.mkhc, Zpz_sc03009.1.g00060.1.sm.mkhc, Zpz_sc01491.1.g00070.1.am.mk, Zpz_sc00385.1.g00300.1.am.mk, Zpz_sc00647.1.g00090.1.am.mk, Zpz_sc01373.1.g00250.1.sm.mkhc, Zpz_sc02498.1.g00110.1.sm.mk, Zpz_sc00312.1.g00310.1.am.mk, Zpz_sc02349.1.g00140.1.sm.mk, Zpz_sc00015.1.g00400.1.am.mk, Zpz_sc00079.1.g00510.1.am.mk, Zpz_sc01591.1.g00170.1.am.mk, Zpz_sc00127.1.g00620.1.sm.mkhc, Zpz_sc00357.1.g00350.1.sm.mkhc, Zpz_sc00374.1.g00110.1.am.mk, Zpz_sc00708.1.g00100.1.sm.mkhc, Zpz_sc00016.1.g01350.1.am.mk, Zpz_sc00586.1.g00290.1.am.mk,
Zpz_sc01194.1.g00020.1.sm.mk, Zpz_sc00725.1.g00280.1.sm.mkhc, Zpz_sc02361.1.g00060.1.am.mkhc, Zpz_sc00411.1.g00300.1.sm.mkhc, Zpz_sc01118.1.g00180.1.sm.mk, Zpz_sc00834.1.g00170.1.am.mkhc, Zpz_sc00263.1.g00040.1.sm.mkhc, Zpz_sc00894.1.g00190.1.sm.mk, Zpz_sc00103.1.g00170.1.am.mk, Zpz_sc01325.1.g00180.1.am.mk, Zpz_sc00457.1.g00030.1.sm.mkhc, Zpz_sc00004.1.g00030.1.am.mk, Zpz_sc04861.1.g00010.1.am.mkhc, Zpz_sc00368.1.g00450.1.am.mk, Zpz_sc00264.1.g00370.1.sm.mkhc, Zpz_sc00405.1.g00260.1.am.mk, Zpz_sc02361.1.g00080.1.sm.mk, Zpz_sc00266.1.g00220.1.am.mk, Zpz_sc03337.1.g00060.1.sm.mkhc, Zpz_sc05075.1.g00020.1.am.mk, Zpz_sc00830.1.g00090.1.am.mk, Zpz_sc00788.1.g00140.1.am.mk, Zpz_sc02706.1.g00040.1.sm.mkhc, Zpz_sc00854.1.g00230.1.am.mk, Zpz_sc00721.1.g00270.1.sm.mkhc,
Zpz_sc04530.1.g00020.1.sm.mkhc, Zpz_sc01373.1.g00090.1.sm.mkhc, Zpz_sc00261.1.g00550.1.sm.mk, Zpz_sc01264.1.g00040.1.sm.mkhc, Zpz_sc01308.1.g00020.1.sm.mkhc, Zpz_sc02339.1.g00070.1.sm.mkhc, Zpz_sc02032.1.g00010.1.am.mk, Zpz_sc00057.1.g00080.1.am.mk, Zpz_sc00521.1.g00130.1.sm.mk, Zpz_sc01406.1.g00020.1.am.mk, Zpz_sc00344.1.g00220.1.sm.mkhc, Zpz_sc00311.1.g00280.1.am.mk, Zpz_sc05215.1.g00010.1.am.mk, Zpz_sc00868.1.g00070.1.am.mk, Zpz_sc03449.1.g00020.1.am.mkhc, Zpz_sc00213.1.g00020.1.am.mk, Zpz_sc02620.1.g00060.1.sm.mkhc, Zpz_sc00346.1.g00380.1.am.mk, Zpz_sc00003.1.g01190.1.am.mk, Zpz_sc00289.1.g00180.1.sm.mkhc, Zpz_sc00550.1.g00370.1.sm.mk, Zpz_sc00578.1.g00020.1.sm.mk, Zpz_sc00792.1.g00060.1.sm.mk, Zpz_sc00735.1.g00150.1.am.mk, Zpz_sc00443.1.g00350.1.am.mk,
Zpz_sc02440.1.g00010.1.sm.mk, Zpz_sc02245.1.g00040.1.sm.mk, Zpz_sc01431.1.g00180.1.am.mk, Zpz_sc00398.1.g00100.1.sm.mkhc, Zpz_sc00713.1.g00220.1.am.mk, Zpz_sc00675.1.g00180.1.am.mkhc, Zpz_sc01057.1.g00110.1.am.mk, Zpz_sc00001.1.g00410.1.am.mkhc, Zpz_sc01023.1.g00100.1.sm.mkhc, Zpz_sc02106.1.g00070.1.am.mk, Zpz_sc00007.1.g01410.1.sm.mk, Zpz_sc00859.1.g00070.1.sm.mk, Zpz_sc00411.1.g00070.1.am.mkhc, Zpz_sc04741.1.g00010.1.sm.mkhc, Zpz_sc00142.1.g00720.1.am.mk, Zpz_sc00231.1.g00170.1.sm.mk, Zpz_sc01369.1.g00170.1.sm.mkhc, Zpz_sc00083.1.g00200.1.sm.mkhc, Zpz_sc01243.1.g00090.1.sm.mkhc, Zpz_sc01771.1.g00050.1.sm.mkhc, Zpz_sc01081.1.g00140.1.am.mkhc, Zpz_sc01081.1.g00020.1.am.mkhc, Zpz_sc00395.1.g00460.1.sm.mk, Zpz_sc00440.1.g00030.1.sm.mkhc, Zpz_sc02676.1.g00130.1.sm.mkhc,
Zpz_sc04364.1.g00010.1.am.mk, Zpz_sc00177.1.g00080.1.sm.mkhc, Zpz_sc00346.1.g00130.1.sm.mk, Zpz_sc03589.1.g00020.1.am.mk, Zpz_sc00957.1.g00050.1.am.mk, Zpz_sc00635.1.g00280.1.sm.mk, Zpz_sc00718.1.g00040.1.sm.mk, Zpz_sc00528.1.g00020.1.am.mk, Zpz_sc01710.1.g00060.1.sm.mkhc, Zpz_sc01559.1.g00210.1.sm.mkhc, Zpz_sc02386.1.g00060.1.sm.mk, Zpz_sc01979.1.g00050.1.sm.mk, Zpz_sc00050.1.g00660.1.sm.mk, Zpz_sc00382.1.g00430.1.am.mk, Zpz_sc01453.1.g00080.1.am.mk, Zpz_sc01331.1.g00150.1.sm.mk, Zpz_sc00095.1.g00090.1.am.mk, Zpz_sc01467.1.g00060.1.sm.mkhc, Zpz_sc00294.1.g00210.1.am.mkhc, Zpz_sc00452.1.g00290.1.sm.mk, Zpz_sc00148.1.g00390.1.sm.mkhc, Zpz_sc02013.1.g00070.1.am.mk, Zpz_sc00441.1.g00170.1.sm.mk, Zpz_sc00386.1.g00120.1.sm.mk, Zpz_sc01526.1.g00010.1.am.mk,
Zpz_sc00535.1.g00240.1.sm.mkhc, Zpz_sc00584.1.g00120.1.sm.mk, Zpz_sc00297.1.g00190.1.sm.mk, Zpz_sc00032.1.g00480.1.sm.mkhc, Zpz_sc01525.1.g00160.1.sm.mk, Zpz_sc00120.1.g00500.1.sm.mkhc, Zpz_sc01840.1.g00040.1.sm.mkhc, Zpz_sc01554.1.g00070.1.am.mkhc, Zpz_sc04975.1.g00010.1.am.mk, Zpz_sc00809.1.g00110.1.am.mk, Zpz_sc01724.1.g00090.1.am.mk, Zpz_sc00592.1.g00090.1.sm.mkhc, Zpz_sc00607.1.g00330.1.es.mkhc, Zpz_sc00007.1.g01430.1.sm.mk, Zpz_sc04629.1.g00020.1.am.mk, Zpz_sc02021.1.g00080.1.am.mk, Zpz_sc00893.1.g00050.1.sm.mkhc, Zpz_sc00214.1.g00150.1.sm.mkhc, Zpz_sc00703.1.g00100.1.am.mk, Zpz_sc00609.1.g00250.1.sm.mk, Zpz_sc01453.1.g00070.1.am.mk, Zpz_sc02361.1.g00030.1.sm.mk, Zpz_sc01161.1.g00150.1.am.mk, Zpz_sc00086.1.g00240.1.sm.mk, Zpz_sc00550.1.g00380.1.am.mkhc,
Zpz_sc00140.1.g00090.1.am.mk, Zpz_sc00097.1.g00400.1.sm.mkhc, Zpz_sc02734.1.g00070.1.am.mk, Zpz_sc00975.1.g00080.1.sm.mk, Zpz_sc00069.1.g00600.1.sm.mkhc, Zpz_sc00016.1.g00270.1.sm.mk, Zpz_sc00782.1.g00140.1.sm.mkhc, Zpz_sc00831.1.g00200.1.am.mk, Zpz_sc00220.1.g00020.1.am.mk, Zpz_sc00003.1.g02040.1.sm.mkhc, Zpz_sc01607.1.g00030.1.am.mk, Zpz_sc00079.1.g00480.1.sm.mkhc, Zpz_sc02159.1.g00110.1.sm.mk, Zpz_sc01446.1.g00100.1.sm.mkhc, Zpz_sc00946.1.g00020.1.am.mk, Zpz_sc00547.1.g00070.1.sm.mkhc, Zpz_sc01859.1.g00080.1.sm.mk, Zpz_sc00013.1.g00610.1.sm.mk, Zpz_sc00875.1.g00020.1.am.mk, Zpz_sc00164.1.g00070.1.sm.mkhc, Zpz_sc02182.1.g00090.1.sm.mkhc, Zpz_sc01256.1.g00090.1.sm.mkhc, Zpz_sc02072.1.g00100.1.sm.mkhc, Zpz_sc03887.1.g00010.1.am.mk, Zpz_sc01069.1.g00010.1.sm.mkhc,
Zpz_sc00783.1.g00200.1.sm.mk, Zpz_sc00722.1.g00090.1.sm.mkhc, Zpz_sc00734.1.g00070.1.am.mk, Zpz_sc04911.1.g00010.1.am.mk, Zpz_sc00420.1.g00220.1.am.mkhc, Zpz_sc03534.1.g00090.1.sm.mkhc, Zpz_sc03288.1.g00030.1.am.mk, Zpz_sc00014.1.g00120.1.am.mk, Zpz_sc00157.1.g00630.1.am.mkhc, Zpz_sc00516.1.g00080.1.sm.mkhc, Zpz_sc00155.1.g00360.1.am.mkhc, Zpz_sc00632.1.g00190.1.sm.mk, Zpz_sc00773.1.g00150.1.sm.mkhc, Zpz_sc00171.1.g00500.1.sm.mkhc, Zpz_sc00609.1.g00130.1.sm.mk, Zpz_sc00005.1.g00250.1.am.mkhc, Zpz_sc00850.1.g00010.1.sm.mkhc, Zpz_sc00181.1.g00220.1.sm.mk, Zpz_sc00794.1.g00070.1.am.mkhc, Zpz_sc00029.1.g00950.1.sm.mkhc, Zpz_sc00816.1.g00210.1.sm.mk, Zpz_sc00018.1.g00380.1.am.mk, Zpz_sc00524.1.g00090.1.sm.mkhc, Zpz_sc00395.1.g00250.1.sm.mk, Zpz_sc00029.1.g00420.1.sm.mk,
Zpz_sc00580.1.g00160.1.am.mkhc, Zpz_sc00142.1.g00550.1.sm.mkhc, Zpz_sc00998.1.g00110.1.am.mk, Zpz_sc00465.1.g00110.1.am.mk, Zpz_sc00378.1.g00210.1.am.mk, Zpz_sc03062.1.g00040.1.sm.mkhc, Zpz_sc02109.1.g00030.1.es.mkhc, Zpz_sc02125.1.g00010.1.sm.mk, Zpz_sc00234.1.g00570.1.sm.mkhc, Zpz_sc00644.1.g00150.1.sm.mk, Zpz_sc04388.1.g00030.1.sm.mk, Zpz_sc03573.1.g00030.1.sm.mkhc, Zpz_sc03540.1.g00040.1.am.mk, Zpz_sc03047.1.g00080.1.sm.mk, Zpz_sc00273.1.g00140.1.am.mk, Zpz_sc00190.1.g00280.1.sm.mkhc, Zpz_sc00957.1.g00070.1.sm.mk, Zpz_sc01375.1.g00060.1.sm.mkhc, Zpz_sc00598.1.g00260.1.sm.mk, Zpz_sc01190.1.g00190.1.am.mk, Zpz_sc00311.1.g00320.1.am.mkhc, Zpz_sc00183.1.g00180.1.sm.mkhc, Zpz_sc01154.1.g00020.1.sm.mkhc, Zpz_sc03994.1.g00020.1.am.mk, Zpz_sc02037.1.g00010.1.sm.mk,
Zpz_sc03412.1.g00080.1.sm.mk, Zpz_sc00358.1.g00320.1.sm.mk, Zpz_sc01722.1.g00010.1.am.mkhc, Zpz_sc00700.1.g00110.1.am.mk, Zpz_sc01439.1.g00150.1.am.mk, Zpz_sc00426.1.g00300.1.am.mkhc, Zpz_sc02186.1.g00020.1.am.mk, Zpz_sc01047.1.g00060.1.sm.mkhc, Zpz_sc02817.1.g00010.1.sm.mkhc, Zpz_sc01177.1.g00020.1.am.mk, Zpz_sc05112.1.g00020.1.am.mk, Zpz_sc02414.1.g00150.1.sm.mkhc, Zpz_sc00531.1.g00200.1.sm.mkhc, Zpz_sc00962.1.g00020.1.am.mk, Zpz_sc01611.1.g00080.1.sm.mk, Zpz_sc02473.1.g00050.1.am.mk, Zpz_sc04331.1.g00020.1.sm.mkhc, Zpz_sc01375.1.g00010.1.am.mk, Zpz_sc01710.1.g00080.1.am.mk, Zpz_sc02964.1.g00030.1.sm.mkhc, Zpz_sc01272.1.g00020.1.am.mk, Zpz_sc00267.1.g00360.1.sm.mkhc, Zpz_sc00692.1.g00040.1.sm.mkhc, Zpz_sc02240.1.g00010.1.sm.mk, Zpz_sc00109.1.g00420.1.am.mk,
Zpz_sc01397.1.g00170.1.am.mk, Zpz_sc00724.1.g00040.1.am.mk, Zpz_sc00283.1.g00200.1.sm.mkhc, Zpz_sc01360.1.g00050.1.am.mkhc, Zpz_sc00013.1.g01450.1.sm.mkhc, Zpz_sc01996.1.g00140.1.am.mk, Zpz_sc05023.1.g00020.1.am.mk, Zpz_sc01721.1.g00150.1.am.mk, Zpz_sc01730.1.g00100.1.sm.mk, Zpz_sc00419.1.g00010.1.am.mk, Zpz_sc00077.1.g00860.1.am.mk, Zpz_sc01276.1.g00040.1.sm.mkhc, Zpz_sc01689.1.g00140.1.am.mkhc, Zpz_sc00468.1.g00070.1.am.mk, Zpz_sc00426.1.g00340.1.am.mk, Zpz_sc01113.1.g00180.1.sm.mk, Zpz_sc00553.1.g00250.1.sm.mk, Zpz_sc00724.1.g00050.1.sm.mkhc, Zpz_sc00157.1.g00280.1.sm.mkhc, Zpz_sc03640.1.g00070.1.sm.mk, Zpz_sc00302.1.g00150.1.am.mk, Zpz_sc01045.1.g00240.1.am.mkhc, Zpz_sc00453.1.g00090.1.sm.mk, Zpz_sc02243.1.g00090.1.am.mk, Zpz_sc00123.1.g00330.1.am.mkhc,
Zpz_sc00120.1.g00700.1.sm.mkhc, Zpz_sc04499.1.g00030.1.am.mk, Zpz_sc00414.1.g00140.1.sm.mk, Zpz_sc00532.1.g00310.1.sm.mk, Zpz_sc00024.1.g00120.1.sm.mkhc, Zpz_sc00001.1.g02970.1.sm.mkhc, Zpz_sc01932.1.g00100.1.sm.mkhc, Zpz_sc04088.1.g00050.1.sm.mkhc, Zpz_sc00437.1.g00110.1.sm.mkhc, Zpz_sc00055.1.g00840.1.sm.mk, Zpz_sc00074.1.g00400.1.sm.mkhc, Zpz_sc02321.1.g00020.1.sm.mkhc, Zpz_sc00084.1.g00450.1.sm.mkhc, Zpz_sc01603.1.g00070.1.am.mk, Zpz_sc03346.1.g00030.1.am.mk, Zpz_sc04688.1.g00060.1.sm.mkhc, Zpz_sc00099.1.g00010.1.sm.mk, Zpz_sc02977.1.g00010.1.sm.mkhc, Zpz_sc03857.1.g00040.1.am.mk, Zpz_sc00947.1.g00060.1.sm.mkhc, Zpz_sc00088.1.g00530.1.sm.mkhc, Zpz_sc03944.1.g00070.1.sm.mkhc, Zpz_sc01606.1.g00090.1.sm.mk, Zpz_sc00180.1.g00510.1.sm.mkhc, Zpz_sc01398.1.g00080.1.am.mk,
Zpz_sc01740.1.g00040.1.sm.mk, Zpz_sc00050.1.g00030.1.sm.mkhc, Zpz_sc03632.1.g00050.1.sm.mk, Zpz_sc02911.1.g00030.1.sm.mk, Zpz_sc02620.1.g00030.1.sm.mkhc, Zpz_sc00024.1.g00040.1.am.mk, Zpz_sc00644.1.g00300.1.sm.mkhc, Zpz_sc00242.1.g00380.1.sm.mkhc, Zpz_sc04248.1.g00030.1.sm.mk, Zpz_sc03028.1.g00010.1.sm.mkhc, Zpz_sc00242.1.g00140.1.am.mk, Zpz_sc00172.1.g00070.1.am.mkhc, Zpz_sc00699.1.g00370.1.sm.mk, Zpz_sc00093.1.g00050.1.sm.mk, Zpz_sc00001.1.g00080.1.am.mk, Zpz_sc00686.1.g00020.1.sm.mkhc, Zpz_sc01957.1.g00100.1.sm.mkhc, Zpz_sc00167.1.g00250.1.am.mk, Zpz_sc00534.1.g00120.1.sm.mkhc, Zpz_sc04284.1.g00030.1.sm.mkhc, Zpz_sc00132.1.g00340.1.sm.mkhc, Zpz_sc00088.1.g00350.1.am.mk, Zpz_sc00904.1.g00100.1.sm.mkhc, Zpz_sc00889.1.g00140.1.sm.mkhc, Zpz_sc00030.1.g00620.1.sm.mkhc,
Zpz_sc00167.1.g00080.1.sm.mkhc, Zpz_sc00234.1.g00510.1.es.mkhc, Zpz_sc00940.1.g00180.1.sm.mk, Zpz_sc02613.1.g00020.1.am.mk, Zpz_sc01507.1.g00040.1.sm.mkhc, Zpz_sc02281.1.g00080.1.sm.mk, Zpz_sc00063.1.g00320.1.sm.mkhc, Zpz_sc00016.1.g01170.1.sm.mk, Zpz_sc00553.1.g00180.1.sm.mkhc, Zpz_sc00310.1.g00040.1.sm.mkhc, Zpz_sc04417.1.g00020.1.am.mk, Zpz_sc05178.1.g00020.1.sm.mkhc, Zpz_sc00034.1.g00130.1.sm.mk, Zpz_sc00530.1.g00010.1.sm.mkhc, Zpz_sc01673.1.g00110.1.sm.mkhc, Zpz_sc00470.1.g00260.1.am.mkhc, Zpz_sc00482.1.g00010.1.am.mk, Zpz_sc01357.1.g00100.1.sm.mkhc, Zpz_sc00259.1.g00240.1.sm.mk, Zpz_sc02035.1.g00060.1.sm.mkhc, Zpz_sc00794.1.g00100.1.sm.mkhc, Zpz_sc00047.1.g00140.1.am.mkhc, Zpz_sc02886.1.g00100.1.sm.mkhc, Zpz_sc01221.1.g00100.1.sm.mkhc, Zpz_sc00169.1.g00140.1.am.mk,
Zpz_sc00052.1.g00020.1.sm.mk, Zpz_sc01803.1.g00110.1.sm.mkhc, Zpz_sc00552.1.g00110.1.sm.mkhc, Zpz_sc00621.1.g00170.1.sm.mk, Zpz_sc00861.1.g00020.1.sm.mkhc, Zpz_sc02646.1.g00020.1.am.mk, Zpz_sc00491.1.g00390.1.sm.mkhc, Zpz_sc00419.1.g00030.1.sm.mkhc, Zpz_sc02919.1.g00080.1.sm.mk, Zpz_sc00414.1.g00150.1.sm.mk, Zpz_sc00609.1.g00050.1.sm.mkhc, Zpz_sc02125.1.g00020.1.am.mk, Zpz_sc01852.1.g00050.1.am.mkhc, Zpz_sc03114.1.g00030.1.am.mkhc, Zpz_sc04557.1.g00020.1.sm.mkhc, Zpz_sc00036.1.g00420.1.sm.mkhc, Zpz_sc01915.1.g00110.1.am.mk, Zpz_sc00003.1.g01200.1.sm.mkhc, Zpz_sc00119.1.g00310.1.sm.mkhc, Zpz_sc00389.1.g00190.1.am.mkhc, Zpz_sc00095.1.g00370.1.sm.mk, Zpz_sc01927.1.g00100.1.sm.mk, Zpz_sc00300.1.g00030.1.sm.mkhc, Zpz_sc00096.1.g00180.1.sm.mk, Zpz_sc03399.1.g00020.1.sm.mk,
Zpz_sc02206.1.g00100.1.am.mkhc, Zpz_sc00336.1.g00280.1.sm.mkhc, Zpz_sc00448.1.g00070.1.am.mk, Zpz_sc01689.1.g00090.1.sm.mkhc, Zpz_sc01197.1.g00030.1.sm.mkhc, Zpz_sc00012.1.g00740.1.am.mk, Zpz_sc00588.1.g00130.1.am.mk, Zpz_sc00161.1.g00540.1.am.mk, Zpz_sc00270.1.g00010.1.sm.mkhc, Zpz_sc03166.1.g00010.1.am.mk, Zpz_sc00143.1.g00190.1.sm.mk, Zpz_sc00208.1.g00110.1.sm.mk, Zpz_sc01536.1.g00090.1.sm.mk, Zpz_sc03678.1.g00010.1.sm.mkhc, Zpz_sc00244.1.g00200.1.am.mk, Zpz_sc00050.1.g00990.1.sm.mkhc, Zpz_sc00623.1.g00120.1.es.mkhc, Zpz_sc04438.1.g00010.1.sm.mk, Zpz_sc00274.1.g00010.1.am.mk, Zpz_sc00145.1.g00050.1.am.mk, Zpz_sc01256.1.g00060.1.sm.mkhc, Zpz_sc01963.1.g00160.1.sm.mkhc, Zpz_sc01322.1.g00180.1.am.mk, Zpz_sc00441.1.g00180.1.sm.mkhc, Zpz_sc02051.1.g00050.1.sm.mkhc,
Zpz_sc00138.1.g00150.1.sm.mkhc, Zpz_sc01392.1.g00060.1.sm.mkhc, Zpz_sc02709.1.g00030.1.sm.mkhc, Zpz_sc00976.1.g00090.1.am.mk, Zpz_sc00472.1.g00410.1.sm.mk, Zpz_sc01046.1.g00060.1.sm.mkhc, Zpz_sc01210.1.g00070.1.sm.mk, Zpz_sc01762.1.g00020.1.am.mk, Zpz_sc00037.1.g00270.1.sm.mk, Zpz_sc00565.1.g00200.1.am.mk, Zpz_sc00155.1.g00200.1.am.mkhc, Zpz_sc00580.1.g00260.1.sm.mkhc, Zpz_sc00962.1.g00100.1.am.mk, Zpz_sc01339.1.g00120.1.sm.mkhc, Zpz_sc00900.1.g00190.1.am.mk, Zpz_sc03449.1.g00070.1.sm.mkhc, Zpz_sc00055.1.g00250.1.am.mk, Zpz_sc00084.1.g00210.1.sm.mk, Zpz_sc02613.1.g00090.1.am.mk, Zpz_sc00080.1.g00210.1.sm.mkhc, Zpz_sc00422.1.g00380.1.sm.mk, Zpz_sc03825.1.g00040.1.sm.mkhc, Zpz_sc00900.1.g00030.1.sm.mk, Zpz_sc00373.1.g00350.1.sm.mkhc, Zpz_sc00664.1.g00100.1.sm.mkhc
